LPS O-antigen biosynthesis in Luteimonas yindakuii

Class: Bacterial outer membrane biogenesis. Proteins placed by automatic annotation (unreviewed entries).

Member: dTDP-4-dehydrorhamnose reductase (EC 1.1.1.133). Genes: E4582_11720 (A0A4Z1R9Q9), rfbD (E4582_11125, A0A4Z1RDL9)
  dTDP-beta-L-rhamnose + NADP(+) = dTDP-4-dehydro-beta-L-rhamnose + NADPH + H(+) [RHEA:21796]
